Organism: Corynebacterium alimapuense. Proteins placed by automatic annotation (unreviewed entries).

Sub-pathway: L-serine from 3-phospho-D-glycerate
Step 1 of 3: phosphoglycerate dehydrogenase (EC 1.1.1.95); 2-oxoglutarate reductase (EC 1.1.1.399). Genes: C5L39_07470 (A0A3M8K539)
  (2R)-3-phosphoglycerate + NAD(+) = 3-phosphooxypyruvate + NADH + H(+) [RHEA:12641]
  (R)-2-hydroxyglutarate + NAD(+) = 2-oxoglutarate + NADH + H(+) [RHEA:49612]
Step 2 of 3: phosphoserine transaminase (EC 2.6.1.52). Genes: serC (C5L39_09170, A0A3M8K699)
  O-phospho-L-serine + 2-oxoglutarate = 3-phosphooxypyruvate + L-glutamate [RHEA:14329]
  4-(phosphooxy)-L-threonine + 2-oxoglutarate = (R)-3-hydroxy-2-oxo-4-phosphooxybutanoate + L-glutamate [RHEA:16573]
Step 3 of 3: phosphoserine phosphatase (EC 3.1.3.3). Genes: serB (C5L39_05060, A0A3M8KB04)
  O-phospho-L-serine + H2O = L-serine + phosphate [RHEA:21208]
  O-phospho-D-serine + H2O = D-serine + phosphate [RHEA:24873]

Pathway: L-serine biosynthesis (amino-acid biosynthesis) in Corynebacterium alimapuense.
